A KEGG organism pathway
Organism: Vigna radiata (mung bean) (Eukaryotes > Plants > Eudicots > Pea family)
Genes are placed on KEGG's reference pathway by orthology. The organism may not use every step.

Reaction sequence 1
Step 1: alpha-D-Glucose => alpha-D-Glucose 6-phosphate. ATP + alpha-D-Glucose <=> ADP + alpha-D-Glucose 6-phosphate (R01786, EC 2.7.1.1). Catalysed by hexokinase: 106755003, 106766278, 106768708, 106773066, 106775279, 106776918.
Step 2: alpha-D-Glucose 6-phosphate <=> D-Fructose 6-phosphate (R13199, EC 5.3.1.9). Catalysed by glucose-6-phosphate isomerase: 106762473, 106762818, 106765254, 106774378.
Step 3: D-Fructose 6-phosphate => D-Fructose 1,6-bisphosphate. ATP + D-Fructose 6-phosphate <=> ADP + D-Fructose 1,6-bisphosphate (R00756, EC 2.7.1.11). Catalysed by 6-phosphofructokinase 1: 106762153, 106762554, 106765482, 106766865, 106772371, 106773835, 106776785, 106780236.
Step 4: D-Fructose 1,6-bisphosphate <=> Glycerone phosphate + D-Glyceraldehyde 3-phosphate (R01068, EC 4.1.2.13). Catalysed by fructose-bisphosphate aldolase, class I: 106757953, 106762005, 106764932, 106765223, 106771120, 106772501, 106780539.
Step 5: Glycerone phosphate <=> D-Glyceraldehyde 3-phosphate. D-Glyceraldehyde 3-phosphate <=> Glycerone phosphate (R01015, EC 5.3.1.1). Catalysed by triosephosphate isomerase (TIM): 106758020, 106759537.
Step 6: D-Glyceraldehyde 3-phosphate <=> 3-Phospho-D-glyceroyl phosphate. D-Glyceraldehyde 3-phosphate + Orthophosphate + NAD+ <=> 3-Phospho-D-glyceroyl phosphate + NADH + H+ (R01061, EC 1.2.1.12). Catalysed by glyceraldehyde 3-phosphate dehydrogenase (phosphorylating): 106752704, 106752764, 106756453, 106762480, 106766132, 106766733.
Step 7: 3-Phospho-D-glyceroyl phosphate <=> 3-Phospho-D-glycerate. ATP + 3-Phospho-D-glycerate <=> ADP + 3-Phospho-D-glyceroyl phosphate (R01512, EC 2.7.2.3). Catalysed by phosphoglycerate kinase: 106762222, 106762334, 106772619.
Step 8: 3-Phospho-D-glycerate <=> 2-Phospho-D-glycerate. 2-Phospho-D-glycerate <=> 3-Phospho-D-glycerate (R01518, EC 5.4.2.11, 5.4.2.12). Catalysed by 2,3-bisphosphoglycerate-dependent phosphoglycerate mutase: 106762730, 106767873; 2,3-bisphosphoglycerate-independent phosphoglycerate mutase: 106759444; 2,3-bisphosphoglycerate-dependent phosphoglycerate mutase: 106767854, 106769439.
Step 9: 2-Phospho-D-glycerate <=> Phosphoenolpyruvate. 2-Phospho-D-glycerate <=> Phosphoenolpyruvate + H2O (R00658, EC 4.2.1.11). Catalysed by enolase 1/2/3: 106757140, 106757892, 106763371, 106765163.
Step 10: Phosphoenolpyruvate => Pyruvate. ATP + Pyruvate <=> ADP + Phosphoenolpyruvate (R00200, EC 2.7.1.40). Catalysed by pyruvate kinase: 106757083, 106768737, 106769708, 106772260, 106772347, 106772386, 106772676, 106772700, 106772826, 106774584, 106777571, 106779408.

Reaction sequence 2
Step 1: Oxaloacetate => Phosphoenolpyruvate. ATP + Oxaloacetate <=> ADP + Phosphoenolpyruvate + CO2 (R00341, EC 4.1.1.49). Catalysed by phosphoenolpyruvate carboxykinase (ATP): 106777641, 106778711.
Step 2: Phosphoenolpyruvate <=> 2-Phospho-D-glycerate. Reaction R00658 (106757140, 106757892, 106763371, 106765163), as in step 9 of reaction sequence 1.
Step 3: 2-Phospho-D-glycerate <=> 3-Phospho-D-glycerate. Reaction R01518 (106762730, 106767873, 106759444, 106767854, 106769439), as in step 8 of reaction sequence 1.
Step 4: 3-Phospho-D-glycerate <=> 3-Phospho-D-glyceroyl phosphate. Reaction R01512 (106762222, 106762334, 106772619), as in step 7 of reaction sequence 1.
Step 5: 3-Phospho-D-glyceroyl phosphate <=> D-Glyceraldehyde 3-phosphate. Reaction R01061 (106752704, 106752764, 106756453, 106762480, 106766132, 106766733), as in step 6 of reaction sequence 1.
Step 6: D-Glyceraldehyde 3-phosphate <=> Glycerone phosphate. Reaction R01015 (106758020, 106759537), as in step 5 of reaction sequence 1.
Step 7: Glycerone phosphate + D-Glyceraldehyde 3-phosphate <=> D-Fructose 1,6-bisphosphate. Reaction R01068 (106757953, 106762005, 106764932, 106765223, 106771120, 106772501, 106780539), as in step 4 of reaction sequence 1.
Step 8: D-Fructose 1,6-bisphosphate => D-Fructose 6-phosphate. D-Fructose 1,6-bisphosphate + H2O <=> D-Fructose 6-phosphate + Orthophosphate (R00762, EC 3.1.3.11). Catalysed by fructose-1,6-bisphosphatase I: 106754509, 106765747, 106772585, 106772717, 106775484.

Reaction sequence 3
Step 1: Pyruvate + Thiamin diphosphate => 2-(alpha-Hydroxyethyl)thiamine diphosphate. Pyruvate + Thiamin diphosphate <=> 2-(alpha-Hydroxyethyl)thiamine diphosphate + CO2 (R00014, EC 1.2.4.1, 4.1.1.1). Catalysed by pyruvate dehydrogenase E1 component subunit alpha: 106760161, 106762808, 106768556, 106780359; pyruvate dehydrogenase E1 component subunit beta: 106759465, 106775994; pyruvate decarboxylase: 106753391, 106773761, 106774550, 106774984.
Step 2: 2-(alpha-Hydroxyethyl)thiamine diphosphate + Enzyme N6-(lipoyl)lysine <=> [Dihydrolipoyllysine-residue acetyltransferase] S-acetyldihydrolipoyllysine + Thiamin diphosphate (R03270, EC 1.2.4.1). Catalysed by pyruvate dehydrogenase E1 component subunit alpha: 106760161, 106762808, 106768556, 106780359; pyruvate dehydrogenase E1 component subunit beta: 106759465, 106775994.
Step 3: [Dihydrolipoyllysine-residue acetyltransferase] S-acetyldihydrolipoyllysine <=> Acetyl-CoA + Enzyme N6-(dihydrolipoyl)lysine. Acetyl-CoA + Enzyme N6-(dihydrolipoyl)lysine <=> CoA + [Dihydrolipoyllysine-residue acetyltransferase] S-acetyldihydrolipoyllysine (R02569, EC 2.3.1.12). Catalysed by pyruvate dehydrogenase E2 component (dihydrolipoyllysine-residue acetyltransferase): 106761900, 106769639, 106772049, 106772727, 106778151.
  Alternative to steps 1-3: Pyruvate => Acetyl-CoA. Pyruvate + CoA + NAD+ <=> Acetyl-CoA + CO2 + NADH + H+ (R00209, EC 1.2.1.104). Catalysed by pyruvate dehydrogenase E1 component subunit alpha: 106760161, 106762808, 106768556, 106780359; pyruvate dehydrogenase E1 component subunit beta: 106759465, 106775994; dihydrolipoyl dehydrogenase: 106760144, 106765435; pyruvate dehydrogenase E2 component (dihydrolipoyllysine-residue acetyltransferase): 106761900, 106769639, 106772049, 106772727, 106778151.
Step 4: Enzyme N6-(dihydrolipoyl)lysine <=> Enzyme N6-(lipoyl)lysine. Enzyme N6-(dihydrolipoyl)lysine + NAD+ <=> Enzyme N6-(lipoyl)lysine + NADH + H+ (R07618, EC 1.8.1.4). Catalysed by dihydrolipoyl dehydrogenase: 106760144, 106765435.

Further reactions
  alpha-D-Glucose <=> beta-D-Glucose (R01602, EC 5.1.3.3). Catalysed by aldose 1-epimerase: 106757031, 106758648, 106764964, 106765076, 106768078.
  beta-D-Glucose => beta-D-Glucose 6-phosphate. ATP + beta-D-Glucose <=> ADP + beta-D-Glucose 6-phosphate (R01600, EC 2.7.1.1). Catalysed by hexokinase: 106755003, 106766278, 106768708, 106773066, 106775279, 106776918.
  alpha-D-Glucose 6-phosphate <=> beta-D-Glucose 6-phosphate (R02739, EC 5.1.3.15, 5.3.1.9). Catalysed by glucose-6-phosphate 1-epimerase: 106754113, 106755205, 106764490, 106766779, 106768436, 106774138, 106776589, 106777630; glucose-6-phosphate isomerase: 106762473, 106762818, 106765254, 106774378.
  alpha-D-Glucose 6-phosphate <=> beta-D-Fructose 6-phosphate (R02740, EC 5.3.1.9). Catalysed by glucose-6-phosphate isomerase: 106762473, 106762818, 106765254, 106774378.
  D-Fructose 6-phosphate <=> D-Fructose 1,6-bisphosphate. Diphosphate + D-Fructose 6-phosphate <=> Orthophosphate + D-Fructose 1,6-bisphosphate (R00764, EC 2.7.1.90). Catalysed by diphosphate-dependent phosphofructokinase: 106769029, 106774415, 106777825.
  D-Glyceraldehyde 3-phosphate => 3-Phospho-D-glycerate. D-Glyceraldehyde 3-phosphate + NADP+ + H2O <=> 3-Phospho-D-glycerate + NADPH + H+ (R01058, EC 1.2.1.9). Catalysed by glyceraldehyde-3-phosphate dehydrogenase (NADP+): 106764017, 106768525.
  2,3-Bisphospho-D-glycerate => 2-Phospho-D-glycerate. 2,3-Bisphospho-D-glycerate + H2O <=> 2-Phospho-D-glycerate + Orthophosphate (R09532, EC 3.1.3.80). Catalysed by multiple inositol-polyphosphate phosphatase / 2,3-bisphosphoglycerate 3-phosphatase: 106776102.
  Pyruvate <=> Phosphoenolpyruvate. ATP + Pyruvate + Orthophosphate <=> AMP + Phosphoenolpyruvate + Diphosphate (R00206, EC 2.7.9.1). Catalysed by pyruvate, orthophosphate dikinase: 106768215.
  Acetate => Acetyl-CoA. ATP + Acetate + CoA <=> AMP + Diphosphate + Acetyl-CoA (R00235, EC 6.2.1.1). Catalysed by acetyl-CoA synthetase: 106753952; acetate/butyrate---CoA ligase: 106769132, 106775629.
  2-(alpha-Hydroxyethyl)thiamine diphosphate => Acetaldehyde. Acetaldehyde + Thiamin diphosphate <=> 2-(alpha-Hydroxyethyl)thiamine diphosphate (R00755, EC 4.1.1.1). Catalysed by pyruvate decarboxylase: 106753391, 106773761, 106774550, 106774984.
  Acetaldehyde <=> Acetate. Acetaldehyde + NAD+ + H2O <=> Acetate + NADH + H+ (R00710, EC 1.2.1.3). Catalysed by aldehyde dehydrogenase (NAD+): 106758153, 106765066, 106765921, 106769274, 106769426, 106769529, 106771087, 106777172, 106779020, 106779917; aldehyde dehydrogenase family 7 member A1: 106762243.
  (S)-Lactate <=> Pyruvate. (S)-Lactate + NAD+ <=> Pyruvate + NADH + H+ (R00703, EC 1.1.1.27). Catalysed by L-lactate dehydrogenase: 106765855, 106776606.
  Ethanol <=> Acetaldehyde. Ethanol + NADP+ <=> Acetaldehyde + NADPH + H+ (R00746, EC 1.1.1.2). Catalysed by alcohol dehydrogenase (NADP+): 106754917, 106767786, 106773536, 106774226, 106774371, 106774374, 106778699.
  Ethanol <=> Acetaldehyde. Ethanol + NAD+ <=> Acetaldehyde + NADH + H+ (R00754, EC 1.1.1.1). Catalysed by alcohol dehydrogenase: 106758458, 106770750, 106773627; S-(hydroxymethyl)glutathione dehydrogenase / alcohol dehydrogenase: 106757861, 106764807, 106771196, 106775031, 106779449; alcohol dehydrogenase class-P: 106758458, 106764892, 106765124, 106770750, 106773627, 106778879, 106780687.
  D-Glucose 1-phosphate <=> alpha-D-Glucose 6-phosphate (R00959, EC 5.4.2.2). Catalysed by phosphoglucomutase: 106766802, 106771896.

Compounds on the reference map, across all species
Pyruvate; Acetyl-CoA; D-Glucose; Acetate; Oxaloacetate; Thiamin diphosphate; Phosphoenolpyruvate; Acetaldehyde; D-Fructose 6-phosphate; D-Glucose 1-phosphate; Glycerone phosphate; D-Glyceraldehyde 3-phosphate; (S)-Lactate; 3-Phospho-D-glycerate; beta-D-Glucose; 3-Phospho-D-glyceroyl phosphate; alpha-D-Glucose; D-Fructose 1,6-bisphosphate; Ethanol; 2-Phospho-D-glycerate; alpha-D-Glucose 6-phosphate; 2,3-Bisphospho-D-glycerate; beta-D-Glucose 6-phosphate; Salicin; 2-(alpha-Hydroxyethyl)thiamine diphosphate; Arbutin; Arbutin 6-phosphate; Salicin 6-phosphate; Enzyme N6-(lipoyl)lysine; Enzyme N6-(dihydrolipoyl)lysine; [Dihydrolipoyllysine-residue acetyltransferase] S-acetyldihydrolipoyllysine

Name of this pathway: Glycolysis / Gluconeogenesis - Vigna radiata (mung bean)
KEGG pathway vra00010
Class: Metabolism > Carbohydrate metabolism

Glycolysis is the process of converting glucose into pyruvate and generating small amounts of ATP (energy) and NADH (reducing power). It is a central pathway that produces important precursor metabolites: six-carbon compounds of glucose-6P and fructose-6P and three-carbon compounds of glycerone-P, glyceraldehyde-3P, glycerate-3P, phosphoenolpyruvate, and pyruvate. Acetyl-CoA, another important precursor metabolite, is produced by oxidative decarboxylation of pyruvate. When the enzyme genes of this pathway are examined in completely sequenced genomes, the reaction steps of three-carbon compounds from glycerone-P to pyruvate form a conserved core module, which is found in almost all organisms and which sometimes contains operon structures in bacterial genomes. Gluconeogenesis is a synthesis pathway of glucose from noncarbohydrate precursors. It is essentially a reversal of glycolysis with minor variations of alternative paths.

Modules complete in this genome
  Glycolysis, core module involving three-carbon compounds (M00002)
  Gluconeogenesis, oxaloacetate => fructose-6P (M00003)
  Glycolysis (Embden-Meyerhof pathway), glucose => pyruvate (M00001)
  Pyruvate oxidation, pyruvate => acetyl-CoA (M00307)

Related pathways
  Citrate cycle (TCA cycle); Pentose phosphate pathway; Starch and sucrose metabolism; Pyruvate metabolism; Propanoate metabolism; Carbon fixation by Calvin cycle
